A KEGG organism pathway
Organism: Anaerohalosphaera lusitana (Prokaryotes > Bacteria > Planctomycetota > Anaerohalosphaera)
The steps and any description are KEGG's general ones. This genome's genes are matched to them by orthology.

## Reaction sequence 1
1) Pimeloyl-[acyl-carrier protein] => 8-Amino-7-oxononanoate. Pimeloyl-[acyl-carrier protein] + L-Alanine <=> 8-Amino-7-oxononanoate + Acyl-carrier protein + CO2 (R10124, EC 2.3.1.47). Catalysed by 8-amino-7-oxononanoate synthase: bioF (STSP2_02201).
2) New starting compound: Pimeloyl-CoA => 8-Amino-7-oxononanoate. Pimeloyl-CoA + L-Alanine <=> 8-Amino-7-oxononanoate + CoA + CO2 (R03210, EC 2.3.1.47). Catalysed by 8-amino-7-oxononanoate synthase: bioF.
3) 8-Amino-7-oxononanoate => 7,8-Diaminononanoate. S-Adenosyl-L-methionine + 8-Amino-7-oxononanoate <=> S-Adenosyl-4-methylthio-2-oxobutanoate + 7,8-Diaminononanoate (R03231, EC 2.6.1.62). Catalysed by adenosylmethionine---8-amino-7-oxononanoate aminotransferase: bioK (STSP2_00297).
4) 7,8-Diaminononanoate => Dethiobiotin. ATP + 7,8-Diaminononanoate + CO2 <=> ADP + Orthophosphate + Dethiobiotin (R03182, EC 6.3.3.3). Catalysed by dethiobiotin synthetase: bioD1 (STSP2_00296).
5) Dethiobiotin => Biotin. Dethiobiotin + Sulfur donor + 2 S-Adenosyl-L-methionine + 2 e- + 2 H+ <=> Biotin + 2 L-Methionine + 2 5'-Deoxyadenosine (R01078, EC 2.8.1.6). Catalysed by biotin synthase: thiH_3 (STSP2_01437), bioB (STSP2_02226).

## Reaction sequence 2 (genes listed for only part of it)
1) Malonyl-[acyl-carrier protein] => Malonyl-[acp] methyl ester. Reaction R09543. No gene is listed for this step.
2) Malonyl-[acp] methyl ester => 3-Ketoglutaryl-[acp] methyl ester. Malonyl-[acp] methyl ester + Malonyl-[acyl-carrier protein] <=> 3-Ketoglutaryl-[acp] methyl ester + CO2 + Acyl-carrier protein (R10115, EC 2.3.1.179). Catalysed by 3-oxoacyl-[acyl-carrier-protein] synthase II: fabF_1 (STSP2_02010), fabF_2 (STSP2_02011), fabF_3 (STSP2_02351).
3) 3-Ketoglutaryl-[acp] methyl ester => 3-Hydroxyglutaryl-[acp] methyl ester. 3-Ketoglutaryl-[acp] methyl ester + NADPH + H+ <=> 3-Hydroxyglutaryl-[acp] methyl ester + NADP+ (R10116, EC 1.1.1.100). Catalysed by 3-oxoacyl-[acyl-carrier protein] reductase: fabG_1 (STSP2_02349).
4) 3-Hydroxyglutaryl-[acp] methyl ester => Enoylglutaryl-[acp] methyl ester. 3-Hydroxyglutaryl-[acp] methyl ester <=> Enoylglutaryl-[acp] methyl ester + H2O (R10117, EC 4.2.1.59). Catalysed by 3-hydroxyacyl-[acyl-carrier-protein] dehydratase: fabZ_1 (STSP2_01725), fabZ_2 (STSP2_02012), fabZ_3 (STSP2_02014).
5) Enoylglutaryl-[acp] methyl ester => Glutaryl-[acp] methyl ester. Reaction R10118. No gene is listed for this step.
6) Glutaryl-[acp] methyl ester => 3-Ketopimeloyl-[acp] methyl ester. Glutaryl-[acp] methyl ester + Malonyl-[acyl-carrier protein] <=> 3-Ketopimeloyl-[acp] methyl ester + CO2 + Acyl-carrier protein (R10119, EC 2.3.1.179). Catalysed by 3-oxoacyl-[acyl-carrier-protein] synthase II: fabF_1, fabF_2, fabF_3.
7) 3-Ketopimeloyl-[acp] methyl ester => 3-Hydroxypimeloyl-[acp] methyl ester. 3-Ketopimeloyl-[acp] methyl ester + NADPH + H+ <=> 3-Hydroxypimeloyl-[acp] methyl ester + NADP+ (R10120, EC 1.1.1.100). Catalysed by 3-oxoacyl-[acyl-carrier protein] reductase: fabG_1.
8) 3-Hydroxypimeloyl-[acp] methyl ester => Enoylpimeloyl-[acp] methyl ester. 3-Hydroxypimeloyl-[acp] methyl ester <=> Enoylpimeloyl-[acp] methyl ester + H2O (R10121, EC 4.2.1.59). Catalysed by 3-hydroxyacyl-[acyl-carrier-protein] dehydratase: fabZ_1, fabZ_2, fabZ_3.
9) Enoylpimeloyl-[acp] methyl ester => Pimeloyl-[acyl-carrier protein] methyl ester. Reaction R10122. No gene is listed for this step.
10) Pimeloyl-[acyl-carrier protein] methyl ester => Pimeloyl-[acyl-carrier protein]. Reaction R09725. No gene is listed for this step.

## Further reactions
8-Amino-7-(carboxyamino)nonanoate => Dethiobiotin. 8-Amino-7-(carboxyamino)nonanoate + ATP <=> Dethiobiotin + ADP + Orthophosphate (R12934, EC 6.3.3.3). Catalysed by dethiobiotin synthetase: bioD1.
Biotin => Biotinyl-5'-AMP. ATP + Biotin <=> Diphosphate + Biotinyl-5'-AMP (R01074, EC 6.3.4.15). Catalysed by BirA family transcriptional regulator, biotin operon repressor / biotin---[acetyl-CoA-carboxylase] ligase: birA (STSP2_01559).
Biotinyl-5'-AMP => Holo-[carboxylase]. Biotinyl-5'-AMP + Apo-[carboxylase] <=> AMP + Holo-[carboxylase] (R05145, EC 6.3.4.15). Catalysed by BirA family transcriptional regulator, biotin operon repressor / biotin---[acetyl-CoA-carboxylase] ligase: birA.

Name of this pathway: Biotin metabolism - Anaerohalosphaera lusitana
KEGG pathway alus00780
Class: Metabolism > Metabolism of cofactors and vitamins

## Modules complete in this genome
Biotin biosynthesis, pimeloyl-ACP/CoA => biotin (M00123)
